Organism: Megasphaera vaginalis (ex Srinivasan et al. 2021). Proteins placed by automatic annotation (unreviewed entries).

Sub-pathway: (S)-dihydroorotate from bicarbonate
Step 1 of 3: carbamoyl-phosphate synthase (glutamine-hydrolyzing) (EC 6.3.5.5); glutaminase (EC 3.5.1.2). Genes: carA (HMPREF1250_0371, U7UML2)
  hydrogencarbonate + L-glutamine + 2 ATP + H2O = carbamoyl phosphate + L-glutamate + 2 ADP + phosphate + 2 H(+) [RHEA:18633]
  L-glutamine + H2O = L-glutamate + NH4(+) [RHEA:15889]
Step 1 of 3: carbamoyl-phosphate synthase (glutamine-hydrolyzing) (EC 6.3.5.5); carbamoyl-phosphate synthase (ammonia) (EC 6.3.4.16). Genes: carB (HMPREF1250_0370, U7UMJ9)
  hydrogencarbonate + L-glutamine + 2 ATP + H2O = carbamoyl phosphate + L-glutamate + 2 ADP + phosphate + 2 H(+) [RHEA:18633]
  hydrogencarbonate + NH4(+) + 2 ATP = carbamoyl phosphate + 2 ADP + phosphate + 2 H(+) [RHEA:18029]
Step 2 of 3: aspartate carbamoyltransferase (EC 2.1.3.2). Genes: pyrB (HMPREF1250_0373, U7UK69)
  carbamoyl phosphate + L-aspartate = N-carbamoyl-L-aspartate + phosphate + H(+) [RHEA:20013]
Step 3 of 3: dihydroorotase (EC 3.5.2.3). Genes: pyrC (HMPREF1250_0372, U7UJT7)
  (S)-dihydroorotate + H2O = N-carbamoyl-L-aspartate + H(+) [RHEA:24296]

Sub-pathway: UMP from orotate
Step 1 of 2: orotate phosphoribosyltransferase (EC 2.4.2.10). Genes: pyrE (HMPREF1250_0238, U7UMY7)
  orotidine 5'-phosphate + diphosphate = orotate + 5-phospho-alpha-D-ribose 1-diphosphate [RHEA:10380]
Step 2 of 2: orotidine-5'-phosphate decarboxylase (EC 4.1.1.23). Genes: pyrF (HMPREF1250_0237, U7UQS2)
  orotidine 5'-phosphate + H(+) = UMP + CO2 [RHEA:11596]

Not placed at a step:
Member. Genes: pyrD (HMPREF1250_2171, U7USD6)
  (S)-dihydroorotate + A = orotate + AH2 [RHEA:18073]

Pathway: UMP biosynthesis via de novo pathway (pyrimidine metabolism) in Megasphaera vaginalis (ex Srinivasan et al. 2021).
